One subsystem of 16bestgem Scytosiphon promiscuus MALE, a genome-scale metabolic model of Scytosiphon promiscuus: 5 reactions and 10 genes.

1. phosphoethanolamine N-methyltransferase
   S-adenosyl-L-methionine + O-phosphoethanolamine => H+ + S-adenosyl-L-homocysteine + N-methylethanolamine phosphate  (cytosol)
   Genes: (S_promiscuus_M_contig21_6177_1) or (S_promiscuus_M_contig2_5013_1) or (S_promiscuus_M_contig30_9813_1 and S_promiscuus_M_contig59_15914_1)

2. phosphoethanolamine N-methyltransferase
   S-adenosyl-L-methionine + N-methylethanolamine phosphate => H+ + N-dimethylethanolamine phosphate + S-adenosyl-L-homocysteine  (cytosol)
   Genes: (S_promiscuus_M_contig21_6177_1) or (S_promiscuus_M_contig2_5013_1) or (S_promiscuus_M_contig30_9813_1 and S_promiscuus_M_contig59_15914_1)

3. phosphoethanolamine N-methyltransferase
   S-adenosyl-L-methionine + N-dimethylethanolamine phosphate => S-adenosyl-L-homocysteine + H+ + phosphocholine  (cytosol)
   Genes: (S_promiscuus_M_contig30_9813_1 and S_promiscuus_M_contig59_15914_1) or (S_promiscuus_M_contig21_6177_1) or (S_promiscuus_M_contig2_5013_1)

4. CTP:choline-phosphate cytidylyltransferase
   CTP + phosphocholine + H+ => CDP-choline + diphosphate  (cytosol)
   Genes: (S_promiscuus_M_contig11_1716_1) or (S_promiscuus_M_contig14_2807_1)

5. diacylglycerol cholinephosphotransferase
   a 1,2-diacyl-sn-glycerol + CDP-choline <=> a phosphatidylcholine + CMP + H+  (cytosol)
   Genes: (S_promiscuus_M_contig20_5791_1) or (S_promiscuus_M_contig4_12414_1) or (S_promiscuus_M_contig46_13830_1) or (S_promiscuus_M_contig2_4990_1)

Subsystem: phosphatidylcholine biosynthesis II